XMP biosynthesis via de novo pathway in Hymenobacter amundsenii

Class: Purine metabolism. Proteins placed by automatic annotation (unreviewed entries).

Sub-pathway: XMP from IMP
Step 1 of 1: IMP dehydrogenase (EC 1.1.1.205). Genes: guaB (CDA63_10525, A0A246FKL9)
  IMP + NAD(+) + H2O = XMP + NADH + H(+) [RHEA:11708]
